IL17RD
Organism: Equus caballus

Ligands in cell-cell communication lists:
1. IL17A: listed by ConnectomeDB2025; inferred from the human pair; PMID 31175175
2. TNFRSF1B: listed by ConnectomeDB2025; inferred from the human pair; PMID 25378394